MapMan bin: RNA processing > RNA surveillance > mRNA deadenylation-dependent decay > mRNA decay factor (PAT1)
Species: Citrus clementina
Database: MapMan bin assignment (PLAZA 5.0)
Identifier: 16.4.2.5
Parent bin: RNA processing > RNA surveillance > mRNA deadenylation-dependent decay

Genes assigned to this bin (2):
- LOC18038355 (protein PAT1 homolog 1)
- LOC18046467 (protein PAT1 homolog)
